# Predicted complex ACSBG2-C4orf46-CEP170B-KIF2B and others
Organism: Homo sapiens
Complex Portal accession: CPX-11301

Components:
1. C4orf46 (Renal cancer differentiation gene 1 protein, UniProt Q504U0)
2. ACSBG2 (Long-chain-fatty-acid--CoA ligase ACSBG2, UniProt Q5FVE4)
3. TMEM164 (Transmembrane protein 164, UniProt Q5U3C3)
4. KIF2B (Kinesin-like protein KIF2B, UniProt Q8N4N8)
5. CEP170B (Centrosomal protein of 170 kDa protein B, UniProt Q9Y4F5)

hu.MAP: huMAP3_03272.1
Evidence: machine learning method evidence used in automatic assertion (ECO:0008004)